1578165.6 (emmamglass/ProbioticsAndWomensHealth): genome-scale metabolic model of Mycobacteroides saopaulense
File 1578165.6.sbml in the GitHub repository emmamglass/ProbioticsAndWomensHealth.

The model has 1508 reactions, 1643 metabolites and 1599 genes. Metabolites by compartment: cytosol 1599, extracellular 44.
The model file names no subsystems; reactions are grouped by the subsystem or pathway that their identifiers have in BiGG, VMH, KEGG or MetaCyc, so a group may be only a fragment of its pathway.

Subsystems (reactions, genes):
- Reactions with no subsystem: 124, 196
- Purine metabolism: 86, 124
- Pyrimidine metabolism: 66, 62
- Porphyrin and chlorophyll metabolism: 48, 60
- Exchange and demand reactions: 45, 0
- Fatty acid biosynthesis: 44, 67
- Transport: 38, 0
- Arginine and proline metabolism: 34, 51
- Glycine, serine and threonine metabolism: 33, 55
- Tyrosine metabolism: 31, 16
- Phenylalanine metabolism: 29, 76
- Glycolysis / Gluconeogenesis: 26, 63
- Cysteine and methionine metabolism: 24, 30
- Alanine, aspartate and glutamate metabolism: 23, 39
- Glycerophospholipid metabolism: 23, 25
- Ubiquinone and other terpenoid-quinone biosynthesis: 22, 55
- Metabolism of xenobiotics by cytochrome P450: 22, 14
- Valine, leucine and isoleucine degradation: 21, 75
- Fatty acid elongation: 19, 39
- Pentose phosphate pathway: 18, 24
- Steroid hormone biosynthesis: 17, 12
- Phenylalanine, tyrosine and tryptophan biosynthesis: 17, 24
- Valine, leucine and isoleucine biosynthesis: 17, 11
- Nicotinate and nicotinamide metabolism: 17, 25
- Benzoate degradation: 16, 34
- Methane metabolism: 15, 30
- Glyoxylate and dicarboxylate metabolism: 15, 36
- Pyruvate metabolism: 15, 41
- Terpenoid backbone biosynthesis: 15, 14
- Starch and sucrose metabolism: 14, 19
- Tryptophan metabolism: 14, 24
- Histidine metabolism: 14, 25
- One carbon pool by folate: 14, 16
- Drug metabolism - other enzymes: 13, 16
- Glutathione metabolism: 13, 18
- Amino sugar and nucleotide sugar metabolism: 13, 16
- Folate biosynthesis: 13, 19
- Pantothenate and CoA biosynthesis: 13, 15
- Fatty Acid Degradation: 12, 77
- Citrate cycle (TCA cycle): 12, 21
- Chlorocyclohexane and chlorobenzene degradation: 12, 15
- Drug metabolism - cytochrome P450: 11, 16
- Fructose and mannose metabolism: 11, 14
- Lysine biosynthesis: 11, 31
- Sulfur metabolism: 11, 29
- Butanoate metabolism: 11, 14
- Riboflavin metabolism: 10, 10
- Limonene and pinene degradation: 10, 43
- beta-Alanine metabolism: 9, 53
- Glycerolipid metabolism: 9, 38
- Streptomycin biosynthesis: 9, 12
- Selenocompound metabolism: 9, 32
- Vitamin B6 metabolism: 9, 6
- Chloroalkane and chloroalkene degradation: 8, 19
- Propanoate metabolism: 8, 14
- Taurine and hypotaurine metabolism: 8, 10
- Peptidoglycan biosynthesis: 8, 12
- Geraniol degradation: 8, 28
- Biosynthesis of 12-, 14- and 16-membered macrolides: 8, 4
- Thiamine metabolism: 8, 9
- Aminobenzoate degradation: 8, 16
- Steroid biosynthesis: 7, 1
- Xylene degradation: 7, 5
- Biotin metabolism: 7, 11
- Arachidonic acid metabolism: 7, 4
- Lysine degradation: 6, 13
- Steroid degradation: 6, 25
- Sesquiterpenoid and triterpenoid biosynthesis: 6, 6
- Caprolactam degradation: 6, 24
- alpha-Linolenic acid metabolism: 6, 7
- Carotenoid biosynthesis: 6, 2
- Glucosinolate biosynthesis: 6, 1
- Naphthalene degradation: 5, 9
- Nitrogen metabolism: 5, 17
- Biosynthesis of unsaturated fatty acids: 5, 34
- Galactose metabolism: 5, 15
- Monoterpenoid biosynthesis: 5, 5
- Biosynthesis of type II polyketide backbone: 5, 7
- Ascorbate and aldarate metabolism: 5, 8
- Primary bile acid biosynthesis: 5, 4
- Novobiocin biosynthesis: 5, 3
- Biosynthesis of type II polyketide products: 5, 5
- Toluene degradation: 4, 8
- Inositol phosphate metabolism: 4, 4
- Tropane, piperidine and pyridine alkaloid biosynthesis: 4, 2
- Nitrotoluene degradation: 4, 3
- Penicillin and cephalosporin biosynthesis: 4, 7
- Styrene degradation: 4, 11
- Tetracycline biosynthesis: 4, 4
- Pentose and glucuronate interconversions: 4, 12
- Cyanoamino acid metabolism: 4, 5
- Retinol metabolism: 3, 13
- Carbon fixation pathways in prokaryotes: 3, 4
- fatty acid beta-oxidation II (peroxisome): 3, 28
- Polycyclic aromatic hydrocarbon degradation: 3, 5
- phytyl diphosphate biosynthesis: 3, 2
- Polyketide sugar unit biosynthesis: 3, 2
- Biosynthesis of ansamycins: 3, 6
- Carbon fixation in photosynthetic organisms: 3, 5
- Biosynthesis of siderophore group nonribosomal peptides: 3, 6
- C5-Branched dibasic acid metabolism: 3, 4
- D-Glutamine and D-glutamate metabolism: 3, 4
- D-Alanine metabolism: 3, 4
- D-Arginine and D-ornithine metabolism: 2, 4
- Lipopolysaccharide biosynthesis: 2, 2
- Puromycin biosynthesis: 2, 2
- Aminoacyl-tRNA biosynthesis: 2, 4
- N-Glycan biosynthesis: 2, 4
- Fluorobenzoate degradation: 2, 6
- Synthesis and degradation of ketone bodies: 2, 2
- Phosphonate and phosphinate metabolism: 2, 2
- Sphingolipid metabolism: 2, 5
- molybdenum cofactor biosynthesis: 2, 9
- Phenylpropanoid biosynthesis: 2, 6
- Atrazine degradation: 2, 1
- beta-alanine biosynthesis II: 1, 6
- cyanate degradation: 1, 10
- pyruvate fermentation to acetate and lactate I: 1, 10
- superpathway of cytosolic glycolysis (plants), pyruvate dehydrogenase and TCA cycle: 1, 6
- methanol oxidation to carbon dioxide: 1, 2
- Ethylbenzene degradation: 1, 5
- unsaturated, even numbered fatty acid beta-oxidation: 1, 19
- Glycosphingolipid biosynthesis - ganglio series: 1, 1
- Biosynthesis of vancomycin group antibiotics: 1, 1
- Ether lipid metabolism: 1, 1
- acetyl-CoA fermentation to butanoate II: 1, 1
- Bisphenol degradation: 1, 1
- sulfide oxidation III (persulfide dioxygenase): 1, 2
- L-lysine degradation VI: 1, 1
- enterobacterial common antigen biosynthesis: 1, 1
- superpathway of seleno-compound metabolism: 1, 3
- citrate lyase activation: 1, 1
- phenazine-1-carboxylate biosynthesis: 1, 2
- mycinamicin biosynthesis: 1, 1
- Dioxin degradation: 1, 2
- rebeccamycin biosynthesis: 1, 1
- bile acid 7alpha-dehydroxylation: 1, 1
- Lipoic acid metabolism: 1, 1
- S-methyl-5'-thioadenosine degradation III: 1, 1
- L-lysine biosynthesis I: 1, 0
- L-methionine biosynthesis IV (archaea): 1, 0
- oleoresin monoterpene volatiles biosynthesis: 1, 0
- iron reduction and absorption: 1, 0
- poly(ribitol phosphate) wall teichoic acid biosynthesis I (B. subtilis): 1, 0
- nitrogen fixation I (ferredoxin): 1, 0
- 1,3-propanediol biosynthesis (engineered): 1, 0

Biomass reaction Biomass Reaction: 0.4 Protein biosynthesis + 0.15 RNA transcription + 0.05 DNA replication + 0.05 Lipid + 0.2 Cell Wall polymer + 0.2 Cofactor Pool + 20 H2O + 20 ATP => Biomass + 20 ADP + 20 Phosphate